Cell cycle organisation > mitosis and meiosis > sister chromatid separation > spindle assembly checkpoint machinery > checkpoint protein (TANMEI)
Cardamine hirsuta, MapMan bin assignment (PLAZA 5.0)

Identifier: 13.3.4.5.7
Parent bin: Cell cycle organisation > mitosis and meiosis > sister chromatid separation > spindle assembly checkpoint machinery

Genes assigned to this bin (1):
- CARHR237760
